A KEGG organism pathway
Organism: Enterobacter intestinihominis (Prokaryotes > Bacteria > Enterobacteria > Enterobacter)
Derived from the reference map by orthology, which does not show that the pathway is active here.
Only part of this genome's gene assignments is listed here.

Reactions
  Propenoyl-CoA <=> 3-Hydroxypropionyl-CoA. 3-Hydroxypropionyl-CoA <=> Propenoyl-CoA + H2O (R03045, EC 4.2.1.17). Catalysed by 3-hydroxyacyl-CoA dehydrogenase / enoyl-CoA hydratase / 3-hydroxybutyryl-CoA epimerase: fadJ (ACN6BD_15385); 3-hydroxyacyl-CoA dehydrogenase / enoyl-CoA hydratase / 3-hydroxybutyryl-CoA epimerase / enoyl-CoA isomerase: fadB (ACN6BD_21630).
  (Z)-But-2-ene-1,2,3-tricarboxylate <=> (2S,3R)-3-Hydroxybutane-1,2,3-tricarboxylate. (2S,3R)-3-Hydroxybutane-1,2,3-tricarboxylate <=> (Z)-But-2-ene-1,2,3-tricarboxylate + H2O (R04425, EC 4.2.1.99). Catalysed by aconitate hydratase 2 / 2-methylisocitrate dehydratase: acnB (ACN6BD_03765).
  (2S,3R)-3-Hydroxybutane-1,2,3-tricarboxylate <=> Succinate. (2S,3R)-3-Hydroxybutane-1,2,3-tricarboxylate <=> Pyruvate + Succinate (R00409, EC 4.1.3.30). Catalysed by isocitrate/methylisocitrate lyase: aceA (ACN6BD_01350).
  Propanoyl-CoA <=> Propionyladenylate. Propionyladenylate + CoA <=> AMP + Propanoyl-CoA (R00926, EC 6.2.1.1). Catalysed by acetyl-CoA synthetase: acs (ACN6BD_01645).
  Propionyladenylate <=> Propanoate. ATP + Propanoate <=> Diphosphate + Propionyladenylate (R01354, EC 6.2.1.1). Catalysed by acetyl-CoA synthetase: acs.
  Propanoyl phosphate <=> Propanoyl-CoA. Propanoyl-CoA + Orthophosphate <=> Propanoyl phosphate + CoA (R00921, EC 2.3.1.8). Catalysed by phosphate acetyltransferase: pta (ACN6BD_15160).
  2-Oxobutanoate <=> Propanoyl-CoA. 2-Oxobutanoate + CoA <=> Propanoyl-CoA + Formate (R06987, EC 2.3.1.54). Catalysed by formate C-acetyltransferase: pflB (ACN6BD_07430), pflB (ACN6BD_19530).
  Enzyme N6-(dihydrolipoyl)lysine => Enzyme N6-(lipoyl)lysine. Enzyme N6-(dihydrolipoyl)lysine + NAD+ <=> Enzyme N6-(lipoyl)lysine + NADH + H+ (R07618, EC 1.8.1.4). Catalysed by dihydrolipoyl dehydrogenase: lpdA (ACN6BD_03750).
  Propanoate <=> Propanoyl phosphate. ATP + Propanoate <=> ADP + Propanoyl phosphate (R01353, EC 2.7.2.1, 2.7.2.15). Catalysed by acetate kinase: ackA (ACN6BD_15155); propionate kinase: tdcD (ACN6BD_19535).
  Acetyl-CoA => Malonyl-CoA. ATP + Acetyl-CoA + HCO3- <=> ADP + Orthophosphate + Malonyl-CoA (R00742, EC 6.4.1.2). Catalysed by acetyl-CoA carboxylase, biotin carboxylase subunit: accC (ACN6BD_20220); acetyl-CoA carboxylase carboxyl transferase subunit beta: accD (ACN6BD_15300).
  Succinate <=> Succinyl-CoA. ATP + Succinate + CoA <=> ADP + Orthophosphate + Succinyl-CoA (R00405, EC 6.2.1.5). Catalysed by succinyl-CoA synthetase alpha subunit: sucD (ACN6BD_06395); succinyl-CoA synthetase beta subunit: sucC (ACN6BD_06390).
  Methylglyoxal => Hydroxyacetone. Methylglyoxal + NADPH + H+ <=> Hydroxyacetone + NADP+ (R02528, EC 1.1.1.-). Catalysed by NADP-dependent alcohol dehydrogenase: yqhD (ACN6BD_18780).

Name of this pathway: Propanoate metabolism - Enterobacter intestinihominis
KEGG pathway eit00640
Class: Metabolism > Carbohydrate metabolism
